# Nitrogen metabolism - Shewanella psychrophila
KEGG pathway spsw00910
Organism: Shewanella psychrophila (Prokaryotes > Bacteria > other Gammaproteobacteria > Shewanella)
The steps and any description are KEGG's general ones. This genome's genes are matched to them by orthology.
Class: Metabolism > Energy metabolism

The biological process of the nitrogen cycle is a complex interplay among many microorganisms catalyzing different reactions, where nitrogen is found in various oxidation states ranging from +5 in nitrate to -3 in ammonia. The core nitrogen cycle involves four reduction pathways and two oxidation pathways. Nitrogen fixation is the process of reducing atmospheric molecular nitrogen to ammonia, a biologically useful reduced form incorporated into amino acids and other vital compounds. The ability of fixing atmospheric nitrogen by the nitrogenase enzyme complex is present in restricted prokaryotes (diazotrophs). The other reduction pathways are assimilatory nitrate reduction and dissimilatory nitrate reduction both for conversion to ammonia, and denitrification. Denitrification is a respiration in which nitrate or nitrite is reduced as a terminal electron acceptor under low oxygen or anoxic conditions, producing gaseous nitrogen compounds (N2, NO and N2O) to the atmosphere. The two oxidation pathways are nitrification and anaerobic ammonium oxidation (anammox). Nitrification is the oxidation of ammonia (NH3) with oxygen into nitrite followed by the oxidation of nitrite into nitrate. The first step is performed by ammonia-oxidizing microorganisms (e.g., Nitrosomonas and Nitrosococcus) and the second step by nitrite-oxidizing microorganisms (e.g., Nitrobacter). Anammox is a biochemical process of oxidizing ammonium (NH4+) into dinitrogen gas (N2) using nitrite as an electron acceptor. It occurs in the anammoxosome, a membrane bound compartment inside the cytoplasm, of anammox bacteria (e.g., Planctomycetes).

## Dissimilatory nitrate reduction, nitrate => ammonia (module M00530, complete in this genome)
1. Nitrate => Nitrite. Nitrite + Acceptor + H2O <=> Nitrate + Reduced acceptor (R00798, EC 1.7.99.-). Catalysed by nitrate reductase (cytochrome): Sps_01260, Sps_02872; nitrate reductase (cytochrome), electron transfer subunit: Sps_01259, Sps_02873. Alternatively: 2 Ferrocytochrome + Nitrate <=> 2 Ferricytochrome + Nitrite + H2O (R03071, EC 1.9.6.1). Catalysed by nitrate reductase (cytochrome): Sps_01260, Sps_02872.
2. Nitrite => Ammonia. Ammonia + 3 NAD+ + 2 H2O <=> Nitrite + 3 NADH + 3 H+ (R00787, EC 1.7.1.15). Catalysed by nitrite reductase (NADH) large subunit: Sps_01592; nitrite reductase (NADH) small subunit: Sps_01591. Alternatively: Ammonia + 2 H2O + 6 Ferricytochrome c <=> Nitrite + 6 Ferrocytochrome c + 6 H+ (R05712, EC 1.7.2.2). Catalysed by nitrite reductase (cytochrome c-552): Sps_02599, Sps_04168, Sps_05255.

## Further reactions
Ammonia => L-Glutamine. ATP + L-Glutamate + Ammonia <=> ADP + Orthophosphate + L-Glutamine (R00253, EC 6.3.1.2). Catalysed by glutamine synthetase: Sps_01298, Sps_02560, Sps_03358.
L-Glutamate <=> Ammonia. L-Glutamate + NAD+ + H2O <=> 2-Oxoglutarate + Ammonia + NADH + H+ (R00243, EC 1.4.1.2). Catalysed by glutamate dehydrogenase: Sps_00596.
L-Glutamate <=> Ammonia. L-Glutamate + NADP+ + H2O <=> 2-Oxoglutarate + Ammonia + NADPH + H+ (R00248, EC 1.4.1.13). Catalysed by glutamate synthase (NADPH) large chain: Sps_02457; glutamate synthase (NADPH) small chain: Sps_02458.
L-Glutamine => L-Glutamate. 2 L-Glutamate + NADP+ <=> L-Glutamine + 2-Oxoglutarate + NADPH + H+ (R00114, EC 1.4.1.13). Catalysed by glutamate synthase (NADPH) large chain: Sps_02457; glutamate synthase (NADPH) small chain: Sps_02458.
CO2 => HCO3-. HCO3- + H+ <=> CO2 + H2O (R10092, EC 4.2.1.1). Catalysed by carbonic anhydrase: Sps_00650.
Hydroxylamine => Ammonia. Ammonia + NAD+ + H2O <=> Hydroxylamine + NADH + H+ (R00143, EC 1.7.99.1). Catalysed by hydroxylamine reductase: Sps_02418.
2-Nitropropane => Nitrite. Ethylnitronate + Oxygen + Reduced FMN <=> Acetaldehyde + Nitrite + FMN + H2O (R00025, EC 1.13.12.16). Catalysed by nitronate monooxygenase: Sps_03213.
Nitrile => Ammonia. Nitrile + 2 H2O <=> Carboxylate + Ammonia (R00540, EC 3.5.5.1). Catalysed by nitrilase: Sps_03186.

## Other genes on the map
Sps_01590: nitrite extrusion protein, nitrite facilitator [K02575]

## Compounds on the reference map, across all species
Oxygen; CO2; Ammonia; L-Glutamate; Formate; L-Glutamine; Nitrite; Carbamoyl phosphate; Hydroxylamine; Nitrate; HCO3-; Formamide; Nitric oxide; Nitrogen; Nitrile; Nitrous oxide; Cyanate; Carbamate; Hydrazine; Nitroalkane

## Modules complete in this genome
Dissimilatory nitrate reduction, nitrate => ammonia (M00530)

## Related pathways
Arginine biosynthesis; Alanine, aspartate and glutamate metabolism; Cyanoamino acid metabolism; Glyoxylate and dicarboxylate metabolism; Methane metabolism
